Glycerol degradation via glycerol kinase pathway in Ciceribacter ferrooxidans

Class: Polyol metabolism. Proteins placed by automatic annotation (unreviewed entries).

Sub-pathway: sn-glycerol 3-phosphate from glycerol
Step 1 of 1: glycerol kinase (EC 2.7.1.30). Genes: glpK (EUU22_12165, A0A4Q2T4N4)
  glycerol + ATP = sn-glycerol 3-phosphate + ADP + H(+) [RHEA:21644]
